MapMan bin: Amino acid metabolism > biosynthesis > shikimate family > shikimate pathway
Species: Oryza sativa ssp. indica
Database: MapMan bin assignment (PLAZA 5.0)
Identifier: 4.1.5.1
Parent bin: Amino acid metabolism > biosynthesis > shikimate family
Child terms with annotated genes: Amino acid metabolism > biosynthesis > shikimate family > shikimate pathway > 3-deoxy-D-arabino-heptulosonate 7-phosphate (DAHP) synthase (4); Amino acid metabolism > biosynthesis > shikimate family > shikimate pathway > 3-dehydroquinate synthase (1); Amino acid metabolism > biosynthesis > shikimate family > shikimate pathway > 3-dehydroquinate dehydratase and shikimate dehydrogenase (3); Amino acid metabolism > biosynthesis > shikimate family > shikimate pathway > shikimate kinase (4); Amino acid metabolism > biosynthesis > shikimate family > shikimate pathway > 5-enolpyruvyl-shikimate 3-phosphate (EPSP) synthase (1); Amino acid metabolism > biosynthesis > shikimate family > shikimate pathway > chorismate synthase (1)

Amino acid metabolism > biosynthesis > shikimate family > shikimate pathway > 3-deoxy-D-arabino-heptulosonate 7-phosphate (DAHP) synthase (4):
- OsR498G0816336600.01
- OsR498G0714775600.01
- OsR498G0306083900.01
- OsR498G1019209400.01

Amino acid metabolism > biosynthesis > shikimate family > shikimate pathway > 3-dehydroquinate synthase (1):
OsR498G0917878400.01

Amino acid metabolism > biosynthesis > shikimate family > shikimate pathway > 3-dehydroquinate dehydratase and shikimate dehydrogenase (3):
- OsR498G0100985300.01
- OsR498G0100985700.01
- OsR498G1221758000.01

Amino acid metabolism > biosynthesis > shikimate family > shikimate pathway > shikimate kinase (4):
OsR498G0100011700.01 OsR498G0204780700.01 OsR498G0409354200.01 OsR498G0611912000.01

Amino acid metabolism > biosynthesis > shikimate family > shikimate pathway > 5-enolpyruvyl-shikimate 3-phosphate (EPSP) synthase (1):
OsR498G0611582700.01

Amino acid metabolism > biosynthesis > shikimate family > shikimate pathway > chorismate synthase (1):
OsR498G0305598600.01
